# Vitamin B6 metabolism - Brachyspira pilosicoli WesB
KEGG pathway bpw00750
Organism: Brachyspira pilosicoli WesB (Prokaryotes > Bacteria > Spirochaetota > Brachyspira)
Derived from the reference map by orthology, which does not show that the pathway is active here.
Class: Metabolism > Metabolism of cofactors and vitamins

Reactions
* O-Phospho-4-hydroxy-L-threonine => 4-Hydroxy-L-threonine. O-Phospho-4-hydroxy-L-threonine + H2O <=> 4-Hydroxy-L-threonine + Orthophosphate (R05086, EC 4.2.3.1). Catalysed by threonine synthase: WESB_1090.
* Pyridoxal => Pyridoxal phosphate. ATP + Pyridoxal <=> ADP + Pyridoxal phosphate (R00174, EC 2.7.1.35). Catalysed by pyridoxine kinase: pdxY (WESB_1452).
* Pyridoxine => Pyridoxine phosphate. ATP + Pyridoxine <=> ADP + Pyridoxine phosphate (R01909, EC 2.7.1.35). Catalysed by pyridoxine kinase: pdxY.
* Pyridoxamine => Pyridoxamine phosphate. ATP + Pyridoxamine <=> ADP + Pyridoxamine phosphate (R02493, EC 2.7.1.35). Catalysed by pyridoxine kinase: pdxY.
